Cell wall organisation > hemicellulose > heteromannan > biosynthesis
Hordeum vulgare, MapMan bin assignment (PLAZA 5.0)

Identifier: 21.2.3.1
Parent bin: Cell wall organisation > hemicellulose > heteromannan
Child terms with annotated genes: Cell wall organisation > hemicellulose > heteromannan > biosynthesis > mannan synthase activities (16); Cell wall organisation > hemicellulose > heteromannan > biosynthesis > mannan biosynthesis accessory protein (1); Cell wall organisation > hemicellulose > heteromannan > biosynthesis > galactoglucomannan galactosyltransferase (MUCI10) (1)

Cell wall organisation > hemicellulose > heteromannan > biosynthesis > mannan synthase activities (16):
- Horvu_MOREX_6H01G124000
- Horvu_MOREX_3H01G671100
- Horvu_MOREX_3H01G652600
- Horvu_MOREX_4H01G000400
- Horvu_MOREX_7H01G396200
- Horvu_MOREX_7H01G216600
- Horvu_MOREX_7H01G474400
- Horvu_MOREX_7H01G030200
- Horvu_MOREX_2H01G143100
- Horvu_MOREX_5H01G146400
- Horvu_MOREX_7H01G550100
- Horvu_MOREX_3H01G018700
- Horvu_MOREX_7H01G550300
- Horvu_MOREX_1H01G322200
- Horvu_MOREX_2H01G188300
- Horvu_MOREX_6H01G229500

Cell wall organisation > hemicellulose > heteromannan > biosynthesis > mannan biosynthesis accessory protein (1):
- Horvu_MOREX_5H01G438400

Cell wall organisation > hemicellulose > heteromannan > biosynthesis > galactoglucomannan galactosyltransferase (MUCI10) (1):
- Horvu_MOREX_4H01G537800
